Organism: Solanum tuberosum
Source: MapMan bin assignment (PLAZA 5.0)

Ribosomal arginine N-methyltransferase (1):
LOC102588349

MapMan bin: Protein biosynthesis > ribosome biogenesis > ribosome assembly
Identifier: 17.1.4
Parent bin: Protein biosynthesis > ribosome biogenesis
Child terms with annotated genes: Protein biosynthesis > ribosome biogenesis > ribosome assembly > ribosomal protein arginine N-methyltransferase (PRMT3) (1)
